Cell cycle organisation > germline development > embryogenesis > regulatory factor (GCD1)
Punica granatum, MapMan bin assignment (PLAZA 5.0)

Identifier: 13.7.4.3
Parent bin: Cell cycle organisation > germline development > embryogenesis

Genes assigned to this bin (1):
- PGR142G2642
